Coenzyme F0 biosynthesis in Haloterrigena alkaliphila

Class: Cofactor biosynthesis. Proteins placed by automatic annotation (unreviewed entries).

Member: 7,8-didemethyl-8-hydroxy-5-deazariboflavin synthase (EC 4.3.1.32). Genes: cofG (J0X25_10530, A0A8A2VCE3)
  5-amino-5-(4-hydroxybenzyl)-6-(D-ribitylimino)-5,6-dihydrouracil + S-adenosyl-L-methionine = 7,8-didemethyl-8-hydroxy-5-deazariboflavin + 5'-deoxyadenosine + L-methionine + NH4(+) + H(+) [RHEA:55204]
